S-adenosyl-L-methionine biosynthesis in Sporosarcina globispora

Class: Amino-acid biosynthesis. Proteins placed by automatic annotation (unreviewed entries).

Sub-pathway: S-adenosyl-L-methionine from L-methionine
Step 1 of 1: methionine adenosyltransferase (EC 2.5.1.6). Genes: metK (AF332_07555, A0A0M0GA71)
  L-methionine + ATP + H2O = S-adenosyl-L-methionine + phosphate + diphosphate [RHEA:21080]
